Riboflavin metabolism - Rhodococcus opacus PD630
KEGG pathway roa00740
Organism: Rhodococcus opacus PD630 (Prokaryotes > Bacteria > Actinomycetota > Rhodococcus)
Genes are placed on KEGG's reference pathway by orthology. The organism may not use every step.
Class: Metabolism > Metabolism of cofactors and vitamins

[Riboflavin biosynthesis, plants and bacteria, GTP => riboflavin/FMN/FAD (module M00125, partly present)]
1) GTP => 2,5-Diamino-6-(5-phospho-D-ribosylamino)pyrimidin-4(3H)-one. GTP + 4 H2O <=> Formate + 2,5-Diamino-6-(5-phospho-D-ribosylamino)pyrimidin-4(3H)-one + 2 Orthophosphate (R00425, EC 3.5.4.25). Catalysed by 3,4-dihydroxy 2-butanone 4-phosphate synthase / GTP cyclohydrolase II: Pd630_LPD03917, Pd630_LPD07651, Pd630_LPD13045, Pd630_LPD05815, Pd630_LPD07306, Pd630_LPD09009.
2) 2,5-Diamino-6-(5-phospho-D-ribosylamino)pyrimidin-4(3H)-one => 5-Amino-6-(5'-phosphoribosylamino)uracil. 2,5-Diamino-6-(5-phospho-D-ribosylamino)pyrimidin-4(3H)-one + H2O <=> 5-Amino-6-(5'-phosphoribosylamino)uracil + Ammonia (R03459, EC 3.5.4.26). Catalysed by diaminohydroxyphosphoribosylaminopyrimidine deaminase / 5-amino-6-(5-phosphoribosylamino)uracil reductase: Pd630_LPD03915.
3) 5-Amino-6-(5'-phosphoribosylamino)uracil => 5-Amino-6-(5'-phospho-D-ribitylamino)uracil. 5-Amino-6-(5'-phospho-D-ribitylamino)uracil + NADP+ <=> 5-Amino-6-(5'-phosphoribosylamino)uracil + NADPH + H+ (R03458, EC 1.1.1.193). Catalysed by diaminohydroxyphosphoribosylaminopyrimidine deaminase / 5-amino-6-(5-phosphoribosylamino)uracil reductase: Pd630_LPD03915.
4) 5-Amino-6-(5'-phospho-D-ribitylamino)uracil => 5-Amino-6-(1-D-ribitylamino)uracil. Reaction R07280. No gene is listed for this step.
5) New starting compound: D-Ribulose 5-phosphate => L-3,4-Dihydroxybutan-2-one 4-phosphate. D-Ribulose 5-phosphate <=> L-3,4-Dihydroxybutan-2-one 4-phosphate + Formate (R07281, EC 4.1.99.12). Catalysed by 3,4-dihydroxy 2-butanone 4-phosphate synthase: Pd630_LPD05815, Pd630_LPD07306, Pd630_LPD09009; 3,4-dihydroxy 2-butanone 4-phosphate synthase / GTP cyclohydrolase II: Pd630_LPD03917, Pd630_LPD07651, Pd630_LPD13045, Pd630_LPD05815, Pd630_LPD07306, Pd630_LPD09009.
6) 5-Amino-6-(1-D-ribitylamino)uracil + L-3,4-Dihydroxybutan-2-one 4-phosphate => 6,7-Dimethyl-8-(D-ribityl)lumazine. 5-Amino-6-(1-D-ribitylamino)uracil + L-3,4-Dihydroxybutan-2-one 4-phosphate <=> 6,7-Dimethyl-8-(D-ribityl)lumazine + 2 H2O + Orthophosphate (R04457, EC 2.5.1.78). Catalysed by 6,7-dimethyl-8-ribityllumazine synthase: Pd630_LPD03918, Pd630_LPD05770.
7) 6,7-Dimethyl-8-(D-ribityl)lumazine => Riboflavin. 2 6,7-Dimethyl-8-(D-ribityl)lumazine <=> Riboflavin + 5-Amino-6-(1-D-ribitylamino)uracil (R00066, EC 2.5.1.9). Catalysed by riboflavin synthase: Pd630_LPD03916.
8) Riboflavin => FMN. ATP + Riboflavin <=> ADP + FMN (R00549, EC 2.7.1.26). Catalysed by riboflavin kinase / FMN adenylyltransferase: Pd630_LPD03319.
9) FMN => FAD. ATP + FMN <=> Diphosphate + FAD (R00161, EC 2.7.7.2). Catalysed by riboflavin kinase / FMN adenylyltransferase: Pd630_LPD03319.

[Riboflavin biosynthesis, fungi, GTP => riboflavin/FMN/FAD (module M00911, partly present)]
1) GTP => 2,5-Diamino-6-(5-phospho-D-ribosylamino)pyrimidin-4(3H)-one. Reaction R00425 (Pd630_LPD03917, Pd630_LPD07651, Pd630_LPD13045, Pd630_LPD05815, Pd630_LPD07306, Pd630_LPD09009), as in step 1 of module M00125.
2) 2,5-Diamino-6-(5-phospho-D-ribosylamino)pyrimidin-4(3H)-one => 2,5-Diamino-6-(5-phospho-D-ribitylamino)pyrimidin-4(3H)-one. 2,5-Diamino-6-(5-phospho-D-ribosylamino)pyrimidin-4(3H)-one + NADH + H+ <=> 2,5-Diamino-6-(5-phospho-D-ribitylamino)pyrimidin-4(3H)-one + NAD+ (R09375, EC 1.1.1.302). Catalysed by 2,5-diamino-6-(ribosylamino)-4(3H)-pyrimidinone 5'-phosphate reductase: Pd630_LPD04178. Alternatively: 2,5-Diamino-6-(5-phospho-D-ribosylamino)pyrimidin-4(3H)-one + NADPH + H+ <=> 2,5-Diamino-6-(5-phospho-D-ribitylamino)pyrimidin-4(3H)-one + NADP+ (R09376, EC 1.1.1.302). Catalysed by 2,5-diamino-6-(ribosylamino)-4(3H)-pyrimidinone 5'-phosphate reductase: Pd630_LPD04178.
3) 2,5-Diamino-6-(5-phospho-D-ribitylamino)pyrimidin-4(3H)-one => 5-Amino-6-(5'-phospho-D-ribitylamino)uracil. Reaction R09377. No gene is listed for this step.
4) 5-Amino-6-(5'-phospho-D-ribitylamino)uracil => 5-Amino-6-(1-D-ribitylamino)uracil. Reaction R07280. No gene is listed for this step.
5) New starting compound: D-Ribulose 5-phosphate => L-3,4-Dihydroxybutan-2-one 4-phosphate. Reaction R07281 (Pd630_LPD05815, Pd630_LPD07306, Pd630_LPD09009, Pd630_LPD03917, Pd630_LPD07651, Pd630_LPD13045), as in step 5 of module M00125.
6) 5-Amino-6-(1-D-ribitylamino)uracil + L-3,4-Dihydroxybutan-2-one 4-phosphate => 6,7-Dimethyl-8-(D-ribityl)lumazine. Reaction R04457 (Pd630_LPD03918, Pd630_LPD05770), as in step 6 of module M00125.
7) 6,7-Dimethyl-8-(D-ribityl)lumazine => Riboflavin. Reaction R00066 (Pd630_LPD03916), as in step 7 of module M00125.
8) Riboflavin => FMN. Reaction R00549 (Pd630_LPD03319), as in step 8 of module M00125.
9) FMN => FAD. Reaction R00161 (Pd630_LPD03319), as in step 9 of module M00125.

[Further reactions]
- FMN => Reduced FMN. Reduced FMN + NAD+ <=> FMN + NADH + H+ (R05705, EC 1.5.1.36). Catalysed by flavin reductase (NADH): Pd630_LPD07010.
- Reduced FMN => Dimethylbenzimidazole. Reduced FMN + Oxygen <=> Dimethylbenzimidazole + D-Erythrose 4-phosphate + H2O (R09083, EC 1.13.11.79). Catalysed by 5,6-dimethylbenzimidazole synthase: Pd630_LPD03090.
- FMN => Reduced FMN. Reduced FMN + NADP+ <=> FMN + NADPH + H+ (R05706, EC 1.5.1.38). Catalysed by FMN reductase: Pd630_LPD05915.
- Riboflavin => Reduced riboflavin. Reduced riboflavin + NAD+ <=> Riboflavin + NADH + H+ (R09750, EC 1.5.1.36). Catalysed by flavin reductase (NADH): Pd630_LPD07010.
- FAD => FADH2. FADH2 + NAD+ <=> FAD + NADH + H+ (R09748, EC 1.5.1.36). Catalysed by flavin reductase (NADH): Pd630_LPD07010.

[Compounds on the reference map, across all species]
FAD; GTP; FMN; D-Ribulose 5-phosphate; Dimethylallyl diphosphate; Riboflavin; Ribitol; Reduced riboflavin; 5-Amino-6-(5'-phosphoribosylamino)uracil; 2,5-Diamino-6-(5-phospho-D-ribosylamino)pyrimidin-4(3H)-one; FADH2; Prenol; Lumichrome; Reduced FMN; Dimethylbenzimidazole; 6,7-Dimethyl-8-(D-ribityl)lumazine; 5-Amino-6-(5'-phospho-D-ribitylamino)uracil; 5-Amino-6-(1-D-ribitylamino)uracil; 7-Hydroxy-6-methyl-8-ribityllumazine; L-3,4-Dihydroxybutan-2-one 4-phosphate; 2-Amino-5-formylamino-6-(5-phospho-D-ribosylamino)pyrimidin-4(3H)-one; 2,5-Diamino-6-(5-phospho-D-ribitylamino)pyrimidin-4(3H)-one; Dimethylallyl phosphate; Prenylated FMNH2

[Related pathways]
- Pentose phosphate pathway; Pentose and glucuronate interconversions; Purine metabolism; Porphyrin metabolism; Terpenoid backbone biosynthesis
